AMP biosynthesis via de novo pathway in Stereum hirsutum FP-91666 SS1

Class: Purine metabolism. Proteins placed by automatic annotation (unreviewed entries).

Sub-pathway: AMP from IMP
Step 2 of 2: adenylosuccinate lyase (EC 4.3.2.2). Genes: STEHIDRAFT_116008 (R7RXL2)
  (2S)-2-[5-amino-1-(5-phospho-beta-D-ribosyl)imidazole-4-carboxamido]succinate = 5-amino-1-(5-phospho-beta-D-ribosyl)imidazole-4-carboxamide + fumarate [RHEA:23920]
  N(6)-(1,2-dicarboxyethyl)-AMP = fumarate + AMP [RHEA:16853]
